A KEGG organism pathway
Organism: Ornithorhynchus anatinus (platypus) (Eukaryotes > Animals > Mammals > Monotremata)
Projected from a reference pathway through KEGG orthologs, so not all of it need apply to this organism.

Genes:
* DPP4 (100082186): dipeptidyl peptidase 4-like [K01278; EC 3.4.14.5]
* EGFR (100075894): epidermal growth factor receptor [K04361; EC 2.7.10.1]
* FIS1 (100076199): claudin-15-like [K06087]
* CLDN9 (100078741): claudin-9 [K06087]
* 100080140: claudin-23-like [K06087]
* CLDN1 (100080320): claudin-1-like [K06087]
* CLDN14 (100081677): claudin-14-like [K06087]
* CLDN16 (100081703): claudin-16-like [K06087]
* CLDN10 (100081714): claudin-10A-like [K06087]
* 100083510: claudin-22-like [K06087]
* CLDN19 (100084506): claudin-19-like [K06087]
* CLDN3 (100086136): claudin-3-like [K06087]
* CLDN18 (100087146): claudin-18-like [K06087]
* CLDN5 (100087425): claudin-5-like [K06087]
* CLDN4 (100088704): claudin-4-like [K06087]
* CLDN11 (100092466): claudin-11-like [K06087]
* CLDN20 (100680653): claudin-20-like [K06087]
* CLDN2 (103166235): claudin-2 [K06087]
* CLDN34 (103170849): claudin-34 [K06087]
* 103171455: claudin-15-like isoform X1 [K06087]
* CLDN7 (114808035): claudin-7 [K06087]
* CLDN12 (114813861): claudin-12 [K06087]
* CLDN23 (114814698): claudin-23 [K06087]
* CLDN6 (114815118): claudin-6 [K06087]
* 114815625: putative claudin-24 [K06087]
* CLDN8 (114817683): claudin-8 [K06087]
* 114817733: claudin-17-like [K06087]
* OCLN (100077299): occludin [K06088]
* 100681791: occludin-like [K06088]
* HSPG2 (100088985): heparan sulfate proteoglycan 2 [K06255]
* HSPG2 (100093007): basement membrane-specific heparan sulfate proteoglycan core protein-like [K06255]
* CD9 (100091013): CD9 antigen-like [K06460]
* CD63 (103171193): CD63 antigen [K06497]
* CD81 (114810318): CD81 antigen [K06508]
* LAMP2 (100079111): lysosome-associated membrane glycoprotein 2-like [K06528]
* LAMP1 (100084759): lysosome-associated membrane glycoprotein 1-like [K06528]
* EPCAM (100086110): epithelial cell adhesion molecule [K06737]
* 100086629: tumor susceptibility gene 101 protein-like [K12183]
* TSG101 (100091090): tumor susceptibility gene 101 protein-like [K12183]
* CHMP4C (100076451): charged multivesicular body protein 4c-like [K12194]
* CHMP4B (100089362): charged multivesicular body protein 4b-like [K12194]
* CHMP4A (114816045): charged multivesicular body protein 4a [K12194]
* VPS4A (100079283): vacuolar protein sorting-associated protein 4A-like [K12196]
* VPS4B (100084654): vacuolar protein sorting-associated protein 4B-like [K12196]
* CHMP1A (100080341): charged multivesicular body protein 1a-like [K12197]
* CHMP1B (100093521): charged multivesicular body protein 1b-like [K12197]
* PDCD6IP (100092347): programmed cell death 6 interacting protein [K12200]
* LDLR (100079454): low density lipoprotein receptor [K12473]
* SCARB1 (100076879): scavenger receptor class B member 1-like [K13885]
* SLC10A1 (114815261): solute carrier family 10 (sodium/bile acid cotransporter), member 1 [K14341]
* CHMP7 (100075337): charged multivesicular body protein 7 [K15053]
* IST1 (100076974): vacuolar protein sorting-associated protein IST1 [K19476]
* TGOLN2 (103166482): trans-Golgi network integral membrane protein [K27870]

The pathway described above: Virion - Hepatitis viruses - Ornithorhynchus anatinus (platypus)
KEGG pathway oaa03272
Class: Genetic Information Processing > Information processing in viruses
